MapMan bin: Cytoskeleton organisation > microtubular network > Kinesin microtubule-based motor protein activities > motor protein (Kinesin-7)
Species: Oryza alta
Database: MapMan bin assignment (PLAZA 5.0)
Identifier: 20.1.3.6
Parent bin: Cytoskeleton organisation > microtubular network > Kinesin microtubule-based motor protein activities

Genes assigned to this bin (22):
GWHGAZTO003023, GWHGAZTO009365, GWHGAZTO012383, GWHGAZTO019763, GWHGAZTO021054, GWHGAZTO029670, GWHGAZTO030685, GWHGAZTO037431, GWHGAZTO049650, GWHGAZTO051401, GWHGAZTO052403, GWHGAZTO055446, GWHGAZTO061673, GWHGAZTO064457, GWHGAZTO071430, GWHGAZTO072674, GWHGAZTO079351, GWHGAZTO080335, GWHGAZTO086283, GWHGAZTO096228, GWHGAZTO097836, GWHGAZTO098788
